# Brucella melitensis Rev.1

Carbohydrate-active enzymes of this genome, by CAZy family (locus or protein name [GenBank protein]).
Taxonomy ID: 29459
Lineage: cellular organisms; Bacteria; Pseudomonadati; Pseudomonadota; Alphaproteobacteria; Hyphomicrobiales; Brucellaceae; Brucella/Ochrobactrum group; Brucella; group; Brucella melitensis
Glycoside Hydrolases (GH) in 20 proteins; GlycosylTransferases (GT) in 33 proteins; Carbohydrate Esterases (CE) in 3 proteins; Carbohydrate-Binding Modules (CBM) in 2 proteins

GH3 (1): OEW10_04290 (NagZ) [WZP47744.1]
GH23 (3): OEW10_03170 [WZP47944.1]; OEW10_00315 [WZP47045.1]; OEW10_06930 [WZP46364.1]
GH25 (2): OEW10_13750 [WZP48086.1]; OEW10_06950 [WZP46368.1]
GH73 (1): OEW10_01230 [WZP47209.1]
GH102 (1): OEW10_09905 [WZP46888.1]
GH103 (4): OEW10_08710 [WZP46680.1]; OEW10_11915 [WZP48718.1]; OEW10_06955 [WZP46369.1]; OEW10_00145 [WZP47014.1]
GH108 (2): OEW10_04180 [WZP47722.1]; OEW10_04800 [WZP47831.1]
GH140 (1): OEW10_13505 [WZP48043.1]
GHnc (3): OEW10_11275 [WZP48605.1]; OEW10_11910 [WZP48717.1]; OEW10_05845 [WZP46165.1]
GT2 (7): OEW10_12075 [WZP48746.1]; OEW10_04555 [WZP47793.1]; OEW10_13485 [WZP48039.1]; OEW10_12225 [WZP48770.1]; OEW10_14005 (fragment) [WZP48132.1]; OEW10_01565 [WZP47269.1]; OEW10_13470 [WZP48036.1]
GT4 (9): OEW10_02650 [WZP47935.1]; OEW10_03830 (fragment) [WZP47658.1]; OEW10_13445 [WZP48031.1]; OEW10_02695 [WZP47936.1]; OEW10_07215 [WZP46417.1]; OEW10_13435 [WZP48029.1]; OEW10_13495 [WZP48041.1]; OEW10_13440 [WZP48030.1]; OEW10_04790 [WZP47829.1]
GT19 (1): OEW10_05595 (LpxB) [WZP46116.1]
GT25 (2): OEW10_01685 [WZP47290.1]; OEW10_07680 [WZP46504.1]
GT25+GT121 (1): OEW10_03040 [WZP47941.1]
GT26 (1): OEW10_12065 [WZP48745.1]
GT28 (1): OEW10_06875 (MurG) [WZP46354.1]
GT30 (1): OEW10_12580 (WaaA) [WZP48833.1]
GT32 (1): OEW10_05425 [WZP46084.1]
GT51 (4): OEW10_00555 [WZP47085.1]; OEW10_04470 [WZP47776.1]; OEW10_08485 (MtgA) [WZP46639.1]; OEW10_02905 [WZP47495.1]
GT84+GH189+GH94 (1): OEW10_00525 (CgS) [WZP47079.1]
GT119 (1): OEW10_06880 (FtsW) [WZP46355.1]
GTnc (2): OEW10_04785 [WZP47828.1]; OEW10_02000 [WZP47344.1]
CE4 (1): OEW10_01805 (PuuE) [WZP47309.1]
CE9 (1): OEW10_15710 (NagA) [WZP48417.1]
CE11 (1): OEW10_06840 (LpxC) [WZP46347.1]
CBM50 (2): OEW10_02230 [WZP47384.1]; OEW10_04340 [WZP47754.1]